L-histidine biosynthesis in Klebsiella michiganensis KCTC 1686

Class: Amino-acid biosynthesis. Proteins placed by automatic annotation (unreviewed entries).

Sub-pathway: L-histidine from 5-phospho-alpha-D-ribose 1-diphosphate
Step 1 of 9: ATP phosphoribosyltransferase (EC 2.4.2.17). Genes: hisG (KOX_25030, A0A0H3HJB5)
  1-(5-phospho-beta-D-ribosyl)-ATP + diphosphate = 5-phospho-alpha-D-ribose 1-diphosphate + ATP [RHEA:18473]
Step 3 of 9: phosphoribosyl-AMP cyclohydrolase (EC 3.5.4.19); phosphoribosyl-ATP diphosphatase (EC 3.6.1.31). Genes: hisI (KOX_25065, A0A0H3HGV6)
  1-(5-phospho-beta-D-ribosyl)-5'-AMP + H2O = 1-(5-phospho-beta-D-ribosyl)-5-[(5-phospho-beta-D-ribosylamino)methylideneamino]imidazole-4-carboxamide [RHEA:20049]
  1-(5-phospho-beta-D-ribosyl)-ATP + H2O = 1-(5-phospho-beta-D-ribosyl)-5'-AMP + diphosphate + H(+) [RHEA:22828]
Step 4 of 9: 1-(5-phosphoribosyl)-5-[(5-phosphoribosylamino)methylideneamino]imidazole-4-carboxamide isomerase (EC 5.3.1.16). Genes: hisA (KOX_25055, A0A0H3HJC0)
  1-(5-phospho-beta-D-ribosyl)-5-[(5-phospho-beta-D-ribosylamino)methylideneamino]imidazole-4-carboxamide = 5-[(5-phospho-1-deoxy-D-ribulos-1-ylimino)methylamino]-1-(5-phospho-beta-D-ribosyl)imidazole-4-carboxamide [RHEA:15469]
Step 5 of 9: imidazole glycerol-phosphate synthase (EC 4.3.2.10). Genes: hisF (KOX_25060, A0A0H3HBW9)
  5-[(5-phospho-1-deoxy-D-ribulos-1-ylimino)methylamino]-1-(5-phospho-beta-D-ribosyl)imidazole-4-carboxamide + L-glutamine = D-erythro-1-(imidazol-4-yl)glycerol 3-phosphate + 5-amino-1-(5-phospho-beta-D-ribosyl)imidazole-4-carboxamide + L-glutamate + H(+) [RHEA:24793]
Step 5 of 9: imidazole glycerol-phosphate synthase (EC 4.3.2.10); glutaminase (EC 3.5.1.2). Genes: hisH (KOX_25050, A0A0H3HE43)
  5-[(5-phospho-1-deoxy-D-ribulos-1-ylimino)methylamino]-1-(5-phospho-beta-D-ribosyl)imidazole-4-carboxamide + L-glutamine = D-erythro-1-(imidazol-4-yl)glycerol 3-phosphate + 5-amino-1-(5-phospho-beta-D-ribosyl)imidazole-4-carboxamide + L-glutamate + H(+) [RHEA:24793]
  L-glutamine + H2O = L-glutamate + NH4(+) [RHEA:15889]
Step 6 of 9: imidazoleglycerol-phosphate dehydratase (EC 4.2.1.19); histidinol-phosphatase (EC 3.1.3.15). Genes: hisB (KOX_25045, A0A0H3HE37)
  D-erythro-1-(imidazol-4-yl)glycerol 3-phosphate = 3-(imidazol-4-yl)-2-oxopropyl phosphate + H2O [RHEA:11040]
  L-histidinol phosphate + H2O = L-histidinol + phosphate [RHEA:14465]
Step 7 of 9: histidinol-phosphate transaminase (EC 2.6.1.9). Genes: hisC (KOX_25040, A0A0H3HGV0)
  L-histidinol phosphate + 2-oxoglutarate = 3-(imidazol-4-yl)-2-oxopropyl phosphate + L-glutamate [RHEA:23744]
Step 9 of 9: histidinol dehydrogenase (EC 1.1.1.23). Genes: hisD (KOX_25035, A0A0H3HBW5)
  L-histidinol + 2 NAD(+) + H2O = L-histidine + 2 NADH + 3 H(+) [RHEA:20641]
